L-phenylalanine biosynthesis in Streptomyces liangshanensis

Class: Amino-acid biosynthesis. Proteins placed by automatic annotation (unreviewed entries).

Sub-pathway: phenylpyruvate from prephenate
Step 1 of 1: prephenate dehydratase (EC 4.2.1.51). Genes: HA039_06100 (A0A6G9GUH6), pheA (HA039_17455, A0A6G9H007)
  prephenate + H(+) = 3-phenylpyruvate + CO2 + H2O [RHEA:21648]
